L-histidine biosynthesis in Mucilaginibacter polytrichastri

Class: Amino-acid biosynthesis. Proteins placed by automatic annotation (unreviewed entries).

Sub-pathway: L-histidine from 5-phospho-alpha-D-ribose 1-diphosphate
Step 1 of 9: ATP phosphoribosyltransferase (EC 2.4.2.17). Genes: hisG (RG47T_2511, A0A1Q5ZZ81)
  1-(5-phospho-beta-D-ribosyl)-ATP + diphosphate = 5-phospho-alpha-D-ribose 1-diphosphate + ATP [RHEA:18473]
Step 3 of 9: phosphoribosyl-AMP cyclohydrolase (EC 3.5.4.19); phosphoribosyl-ATP diphosphatase (EC 3.6.1.31). Genes: hisI (RG47T_2518, A0A1Q5ZZ87)
  1-(5-phospho-beta-D-ribosyl)-5'-AMP + H2O = 1-(5-phospho-beta-D-ribosyl)-5-[(5-phospho-beta-D-ribosylamino)methylideneamino]imidazole-4-carboxamide [RHEA:20049]
  1-(5-phospho-beta-D-ribosyl)-ATP + H2O = 1-(5-phospho-beta-D-ribosyl)-5'-AMP + diphosphate + H(+) [RHEA:22828]
Step 4 of 9: 1-(5-phosphoribosyl)-5-[(5-phosphoribosylamino)methylideneamino]imidazole-4-carboxamide isomerase (EC 5.3.1.16). Genes: hisA (RG47T_2516, A0A1Q5ZZ84)
  1-(5-phospho-beta-D-ribosyl)-5-[(5-phospho-beta-D-ribosylamino)methylideneamino]imidazole-4-carboxamide = 5-[(5-phospho-1-deoxy-D-ribulos-1-ylimino)methylamino]-1-(5-phospho-beta-D-ribosyl)imidazole-4-carboxamide [RHEA:15469]
Step 5 of 9: imidazole glycerol-phosphate synthase (EC 4.3.2.10). Genes: hisF (RG47T_2517, A0A1Q5ZZ86)
  5-[(5-phospho-1-deoxy-D-ribulos-1-ylimino)methylamino]-1-(5-phospho-beta-D-ribosyl)imidazole-4-carboxamide + L-glutamine = D-erythro-1-(imidazol-4-yl)glycerol 3-phosphate + 5-amino-1-(5-phospho-beta-D-ribosyl)imidazole-4-carboxamide + L-glutamate + H(+) [RHEA:24793]
Step 5 of 9: imidazole glycerol-phosphate synthase (EC 4.3.2.10); glutaminase (EC 3.5.1.2). Genes: hisH (RG47T_2515, A0A1Q5ZZ83)
  5-[(5-phospho-1-deoxy-D-ribulos-1-ylimino)methylamino]-1-(5-phospho-beta-D-ribosyl)imidazole-4-carboxamide + L-glutamine = D-erythro-1-(imidazol-4-yl)glycerol 3-phosphate + 5-amino-1-(5-phospho-beta-D-ribosyl)imidazole-4-carboxamide + L-glutamate + H(+) [RHEA:24793]
  L-glutamine + H2O = L-glutamate + NH4(+) [RHEA:15889]
Step 6 of 9: imidazoleglycerol-phosphate dehydratase (EC 4.2.1.19); histidinol-phosphatase (EC 3.1.3.15). Genes: hisB (RG47T_2514, A0A1Q5ZZ58)
  D-erythro-1-(imidazol-4-yl)glycerol 3-phosphate = 3-(imidazol-4-yl)-2-oxopropyl phosphate + H2O [RHEA:11040]
  L-histidinol phosphate + H2O = L-histidinol + phosphate [RHEA:14465]
Step 7 of 9: histidinol-phosphate transaminase (EC 2.6.1.9). Genes: hisC (RG47T_2513, A0A1Q5ZZ52)
  L-histidinol phosphate + 2-oxoglutarate = 3-(imidazol-4-yl)-2-oxopropyl phosphate + L-glutamate [RHEA:23744]
Step 9 of 9: histidinol dehydrogenase (EC 1.1.1.23). Genes: hisD (RG47T_2512, A0A1Q5ZZ60)
  L-histidinol + 2 NAD(+) + H2O = L-histidine + 2 NADH + 3 H(+) [RHEA:20641]
